A KEGG organism pathway
Organism: Paenibacillus chitinolyticus (Prokaryotes > Bacteria > Bacilli > Paenibacillus)
Projected from a reference pathway through KEGG orthologs, so not all of it need apply to this organism.

## Reaction sequence 1
(1) UDP-glucose => UDP-glucuronate. UDP-glucose + H2O + 2 NAD+ <=> UDP-glucuronate + 2 NADH + 2 H+ (R00286, EC 1.1.1.22). Catalysed by UDPglucose 6-dehydrogenase: PC41400_05595, PC41400_22170, PC41400_24495.
(2) UDP-glucuronate <=> UDP-D-galacturonate (R01385, EC 5.1.3.6). Catalysed by UDP-glucuronate 4-epimerase: PC41400_05585, PC41400_24520.

## Further reactions
Ascorbate => L-Ascorbate 6-phosphate. Protein N(pi)-phospho-L-histidine + Ascorbate <=> Protein histidine + L-Ascorbate 6-phosphate (R07671, EC 2.7.1.194). Catalysed by ascorbate PTS system EIIA or EIIAB component: PC41400_08235; ascorbate PTS system EIIB component: PC41400_08240; ascorbate PTS system EIIC component: PC41400_08245.
L-Galactose => L-Galactono-1,4-lactone. L-Galactose + NAD+ <=> L-Galactono-1,4-lactone + NADH + H+ (R07675, EC 1.1.1.122). Catalysed by D-threo-aldose 1-dehydrogenase: PC41400_10540.
D-Glucuronolactone <=> D-Glucarate. D-Glucuronolactone + NAD+ + 2 H2O <=> D-Glucarate + NADH + H+ (R02957, EC 1.2.1.3). Catalysed by aldehyde dehydrogenase (NAD+): PC41400_12520, PC41400_24350.
2,5-Dioxopentanoate <=> 2-Oxoglutarate. 2,5-Dioxopentanoate + NADP+ + H2O <=> 2-Oxoglutarate + NADPH + H+ (R00264, EC 1.2.1.3). Catalysed by aldehyde dehydrogenase (NAD+): PC41400_12520, PC41400_24350.
D-Galacturonate => D-Galactaro-1,5-lactone. D-Galacturonate + NAD+ <=> D-Galactaro-1,5-lactone + NADH + H+ (R10841, EC 1.1.1.203). Catalysed by uronate dehydrogenase: PC41400_05995.

This pathway is Ascorbate and aldarate metabolism - Paenibacillus chitinolyticus.
KEGG pathway pchi00053
Class: Metabolism > Carbohydrate metabolism

## Modules complete in this genome
UDP-GlcA/GalA biosynthesis, UDP-Glc => UDP-GlcA => UDP-GalA (M00999)
